Pathway: Arginine and proline metabolism - Nitrobacter hamburgensis
KEGG pathway nha00330
Organism: Nitrobacter hamburgensis (Prokaryotes > Bacteria > Alphaproteobacteria > Nitrobacter)
Projected from a reference pathway through KEGG orthologs, so not all of it need apply to this organism.
Class: Metabolism > Amino acid metabolism

Proline biosynthesis, glutamate => proline (module M00015, complete in this genome)
1) L-Glutamate => L-Glutamyl 5-phosphate. ATP + L-Glutamate <=> ADP + L-Glutamyl 5-phosphate (R00239, EC 2.7.2.11). Catalysed by glutamate 5-kinase: Nham_0518.
2) L-Glutamyl 5-phosphate => L-Glutamate 5-semialdehyde. L-Glutamate 5-semialdehyde + Orthophosphate + NADP+ <=> L-Glutamyl 5-phosphate + NADPH + H+ (R03313, EC 1.2.1.41). Catalysed by glutamate-5-semialdehyde dehydrogenase: Nham_0520.
3) L-Glutamate 5-semialdehyde <=> (S)-1-Pyrroline-5-carboxylate. L-Glutamate 5-semialdehyde <=> (S)-1-Pyrroline-5-carboxylate + H2O (R03314). Non-enzymatic.
4) (S)-1-Pyrroline-5-carboxylate <=> L-Proline. L-Proline + NADP+ <=> (S)-1-Pyrroline-5-carboxylate + NADPH + H+ (R01251, EC 1.5.1.2). Catalysed by pyrroline-5-carboxylate reductase: Nham_3106.

Polyamine biosynthesis, arginine => ornithine => putrescine (module M00134, complete in this genome)
1) L-Arginine => L-Ornithine. L-Arginine + H2O <=> L-Ornithine + Urea (R00551, EC 3.5.3.1). Catalysed by arginase: Nham_0447.
2) L-Ornithine => Putrescine. L-Ornithine <=> Putrescine + CO2 (R00670, EC 4.1.1.17). Catalysed by ornithine decarboxylase: Nham_3419.

Proline degradation, proline => glutamate (module M00970, complete in this genome)
1) L-Proline => (S)-1-Pyrroline-5-carboxylate. L-Proline + Quinone <=> (S)-1-Pyrroline-5-carboxylate + Hydroquinone (R01253, EC 1.5.5.2). Catalysed by RHH-type transcriptional regulator, proline utilization regulon repressor / proline dehydrogenase / delta 1-pyrroline-5-carboxylate dehydrogenase: Nham_3398.
2) (S)-1-Pyrroline-5-carboxylate <=> L-Glutamate 5-semialdehyde. L-Glutamate 5-semialdehyde <=> (S)-1-Pyrroline-5-carboxylate + H2O (R03314). Non-enzymatic.
3) L-Glutamate 5-semialdehyde => L-Glutamate. L-Glutamate 5-semialdehyde + NADP+ + H2O <=> L-Glutamate + NADPH + H+ (R13148, EC 1.2.1.88). Catalysed by RHH-type transcriptional regulator, proline utilization regulon repressor / proline dehydrogenase / delta 1-pyrroline-5-carboxylate dehydrogenase: Nham_3398.

Proline metabolism (module M00972, partly present)
1) L-Ornithine <=> L-Glutamate 5-semialdehyde. L-Ornithine + 2-Oxoglutarate <=> L-Glutamate 5-semialdehyde + L-Glutamate (R00667, EC 2.6.1.13). Catalysed by ornithine--oxo-acid transaminase: Nham_3111, Nham_2676.
2) L-Glutamate 5-semialdehyde <=> (S)-1-Pyrroline-5-carboxylate. L-Glutamate 5-semialdehyde <=> (S)-1-Pyrroline-5-carboxylate + H2O (R03314). Non-enzymatic.
3) (S)-1-Pyrroline-5-carboxylate <=> L-Proline. L-Proline + NAD+ <=> (S)-1-Pyrroline-5-carboxylate + NADH + H+ (R01248, EC 1.5.1.2). Catalysed by pyrroline-5-carboxylate reductase: Nham_3106. Alternatively: Reaction R01251 (Nham_3106), as in step 4 of module M00015.
4) L-Proline => (S)-1-Pyrroline-5-carboxylate. Reaction R01253 (Nham_3398), as in step 1 of module M00970.

Further reactions
  N-Acetylputrescine => N4-Acetylaminobutanal. N-Acetylputrescine + H2O + Oxygen <=> N4-Acetylaminobutanal + Ammonia + Hydrogen peroxide (R04025, EC 1.4.3.4). Catalysed by monoamine oxidase: Nham_0613.
  Creatinine <=> Creatine. Creatinine + H2O <=> Creatine (R01884, EC 3.5.2.10). Catalysed by creatinine amidohydrolase: Nham_0424.
  L-Glutamate 5-semialdehyde => L-Glutamate. L-Glutamate 5-semialdehyde + NAD+ + H2O <=> L-Glutamate + NADH + H+ (R00245, EC 1.2.1.88). Catalysed by RHH-type transcriptional regulator, proline utilization regulon repressor / proline dehydrogenase / delta 1-pyrroline-5-carboxylate dehydrogenase: Nham_3398.
  (S)-1-Pyrroline-5-carboxylate => L-Glutamate. (S)-1-Pyrroline-5-carboxylate + NAD+ + 2 H2O <=> L-Glutamate + NADH + H+ (R00707, EC 1.2.1.88). Catalysed by RHH-type transcriptional regulator, proline utilization regulon repressor / proline dehydrogenase / delta 1-pyrroline-5-carboxylate dehydrogenase: Nham_3398.
  L-1-Pyrroline-3-hydroxy-5-carboxylate => Hydroxyproline. Hydroxyproline + NAD+ <=> L-1-Pyrroline-3-hydroxy-5-carboxylate + NADH + H+ (R03291, EC 1.5.1.2). Catalysed by pyrroline-5-carboxylate reductase: Nham_3106.
  L-1-Pyrroline-3-hydroxy-5-carboxylate => Hydroxyproline. Hydroxyproline + NADP+ <=> L-1-Pyrroline-3-hydroxy-5-carboxylate + NADPH + H+ (R03293, EC 1.5.1.2). Catalysed by pyrroline-5-carboxylate reductase: Nham_3106.
  L-4-Hydroxyglutamate semialdehyde => L-erythro-4-Hydroxyglutamate. L-erythro-4-Hydroxyglutamate + NADH + H+ <=> L-4-Hydroxyglutamate semialdehyde + NAD+ + H2O (R05051, EC 1.2.1.88). Catalysed by RHH-type transcriptional regulator, proline utilization regulon repressor / proline dehydrogenase / delta 1-pyrroline-5-carboxylate dehydrogenase: Nham_3398.
  L-erythro-4-Hydroxyglutamate => (4R)-4-Hydroxy-2-oxoglutarate. L-erythro-4-Hydroxyglutamate + 2-Oxoglutarate <=> (4R)-4-Hydroxy-2-oxoglutarate + L-Glutamate (R05052, EC 2.6.1.1). Catalysed by aspartate aminotransferase: Nham_1103.
  L-erythro-4-Hydroxyglutamate => (4R)-4-Hydroxy-2-oxoglutarate. D-Aspartate + (4R)-4-Hydroxy-2-oxoglutarate <=> Oxaloacetate + L-erythro-4-Hydroxyglutamate (R05053, EC 2.6.1.21). Catalysed by D-alanine transaminase: Nham_1840.
  L-1-Pyrroline-3-hydroxy-5-carboxylate => L-erythro-4-Hydroxyglutamate. L-1-Pyrroline-3-hydroxy-5-carboxylate + NAD+ + 2 H2O <=> L-erythro-4-Hydroxyglutamate + NADH + H+ (R04444, EC 1.2.1.88). Catalysed by RHH-type transcriptional regulator, proline utilization regulon repressor / proline dehydrogenase / delta 1-pyrroline-5-carboxylate dehydrogenase: Nham_3398.
  L-1-Pyrroline-3-hydroxy-5-carboxylate => L-erythro-4-Hydroxyglutamate. L-1-Pyrroline-3-hydroxy-5-carboxylate + NADP+ + 2 H2O <=> L-erythro-4-Hydroxyglutamate + NADPH + H+ (R04445, EC 1.2.1.88). Catalysed by RHH-type transcriptional regulator, proline utilization regulon repressor / proline dehydrogenase / delta 1-pyrroline-5-carboxylate dehydrogenase: Nham_3398.

Modules complete in this genome
  Polyamine biosynthesis, arginine => ornithine => putrescine (M00134)
  Proline biosynthesis, glutamate => proline (M00015)
  Proline degradation, proline => glutamate (M00970)
